A KEGG organism pathway
Organism: Adhaeretor mobilis (Prokaryotes > Bacteria > Planctomycetota > Adhaeretor)
Derived from the reference map by orthology, which does not show that the pathway is active here.

Genes:
secY (HG15A2_48490): Protein translocase subunit SecY [K03076]
HG15A2_15470: preprotein translocase subunit SecE [K03073]
HG15A2_48900: preprotein translocase subunit SecE [K03073]
HG15A2_21840: preprotein translocase subunit SecG [K03075]
HG15A2_39220: preprotein translocase subunit YajC [K03210]
yidC (HG15A2_20490): Membrane protein insertase YidC [K03217]
HG15A2_28510: preprotein translocase subunit SecA [K03070; EC 7.4.2.8]
HG15A2_35180: preprotein translocase subunit SecA [K03070; EC 7.4.2.8]
ffh (HG15A2_13740): Signal recognition particle protein [K03106; EC 3.6.5.4]
ftsY (HG15A2_30070): Signal recognition particle receptor FtsY [K03110]
arsA (HG15A2_34400): Arsenical pump-driving ATPase [K01551; EC 7.3.2.7, 7.3.-.-]
HG15A2_32560: twin arginine translocase protein A [K03116]
HG15A2_32550: sec-independent translocase [K03117]
tatC2 (HG15A2_35280): Sec-independent protein translocase protein TatCy [K03118]
sipV (HG15A2_06620): Signal peptidase I V [K03100; EC 3.4.21.89]
HG15A2_31930: lipoprotein signal peptidase [K03101; EC 3.4.23.36]

This pathway is Protein export - Adhaeretor mobilis.
KEGG pathway amob03060
Class: Genetic Information Processing > Folding, sorting and degradation
